A KEGG organism pathway
Organism: Penicillium digitatum (Eukaryotes > Fungi > Ascomycetes > Eurotiomycetes)
Genes are placed on KEGG's reference pathway by orthology. The organism may not use every step.

Reaction sequence 1
Step 1: Pyruvate + Thiamin diphosphate => 2-(alpha-Hydroxyethyl)thiamine diphosphate. Pyruvate + Thiamin diphosphate <=> 2-(alpha-Hydroxyethyl)thiamine diphosphate + CO2 (R00014, EC 1.2.4.1). Catalysed by pyruvate dehydrogenase E1 component subunit alpha: PDIP_25710; pyruvate dehydrogenase E1 component subunit beta: PDIP_67880.
Step 2: 2-(alpha-Hydroxyethyl)thiamine diphosphate + Enzyme N6-(lipoyl)lysine <=> [Dihydrolipoyllysine-residue acetyltransferase] S-acetyldihydrolipoyllysine + Thiamin diphosphate (R03270, EC 1.2.4.1). Catalysed by pyruvate dehydrogenase E1 component subunit alpha: PDIP_25710; pyruvate dehydrogenase E1 component subunit beta: PDIP_67880.
Step 3: [Dihydrolipoyllysine-residue acetyltransferase] S-acetyldihydrolipoyllysine <=> Acetyl-CoA + Enzyme N6-(dihydrolipoyl)lysine. Acetyl-CoA + Enzyme N6-(dihydrolipoyl)lysine <=> CoA + [Dihydrolipoyllysine-residue acetyltransferase] S-acetyldihydrolipoyllysine (R02569, EC 2.3.1.12). Catalysed by pyruvate dehydrogenase E2 component (dihydrolipoyllysine-residue acetyltransferase): PDIP_47480.
* Alternative to steps 1-3: Pyruvate => Acetyl-CoA. Pyruvate + CoA + NAD+ <=> Acetyl-CoA + CO2 + NADH + H+ (R00209, EC 1.2.1.104). Catalysed by pyruvate dehydrogenase E1 component subunit alpha: PDIP_25710; pyruvate dehydrogenase E1 component subunit beta: PDIP_67880; dihydrolipoyl dehydrogenase: PDIP_08010; pyruvate dehydrogenase E2 component (dihydrolipoyllysine-residue acetyltransferase): PDIP_47480.
Step 4: Enzyme N6-(dihydrolipoyl)lysine <=> Enzyme N6-(lipoyl)lysine. Enzyme N6-(dihydrolipoyl)lysine + NAD+ <=> Enzyme N6-(lipoyl)lysine + NADH + H+ (R07618, EC 1.8.1.4). Catalysed by dihydrolipoyl dehydrogenase: PDIP_08010.

Further reactions
* (S)-Malate <=> Pyruvate + CO2. (S)-Malate + NADP+ <=> Pyruvate + CO2 + NADPH + H+ (R00216, EC 1.1.1.40). Catalysed by malate dehydrogenase (oxaloacetate-decarboxylating)(NADP+): PDIP_85150.
* Acetyl phosphate <=> Acetate. ATP + Acetate <=> ADP + Acetyl phosphate (R00315, EC 2.7.2.1). Catalysed by acetate kinase: PDIP_74850.
* Oxaloacetate <=> (S)-Malate. (S)-Malate + NAD+ <=> Oxaloacetate + NADH + H+ (R00342, EC 1.1.1.37). Catalysed by malate dehydrogenase: PDIP_18970, PDIP_47510.
* Phosphoenolpyruvate => Pyruvate. ATP + Pyruvate <=> ADP + Phosphoenolpyruvate (R00200, EC 2.7.1.40). Catalysed by pyruvate kinase: PDIP_70570.
* Acetyl phosphate => Acetate. Acetyl phosphate + H2O <=> Acetate + Orthophosphate (R00317, EC 3.6.1.7). Catalysed by acylphosphatase: PDIP_37430.
* Acetyl-CoA => Acetate. Acetyl-CoA + H2O <=> CoA + Acetate (R00227, EC 3.1.2.1). Catalysed by acetyl-CoA hydrolase: PDIP_03640.
* Acetate <=> Acetyl adenylate. ATP + Acetate <=> Diphosphate + Acetyl adenylate (R00316, EC 6.2.1.1). Catalysed by acetyl-CoA synthetase: PDIP_33410.
* Acetyl adenylate <=> Acetyl-CoA. Acetyl adenylate + CoA <=> AMP + Acetyl-CoA (R00236, EC 6.2.1.1). Catalysed by acetyl-CoA synthetase: PDIP_33410.
* Acetyl-CoA => Acetoacetyl-CoA. 2 Acetyl-CoA <=> CoA + Acetoacetyl-CoA (R00238, EC 2.3.1.9). Catalysed by acetyl-CoA C-acetyltransferase: PDIP_20390, PDIP_46480, PDIP_88970.
* Acetyl-CoA => (R)-2-Hydroxybutane-1,2,4-tricarboxylate. Acetyl-CoA + H2O + 2-Oxoglutarate <=> (R)-2-Hydroxybutane-1,2,4-tricarboxylate + CoA (R00271, EC 2.3.3.14). Catalysed by homocitrate synthase: PDIP_24800.
* Acetyl-CoA => (S)-Malate. (S)-Malate + CoA <=> Acetyl-CoA + H2O + Glyoxylate (R00472, EC 2.3.3.9). Catalysed by malate synthase: PDIP_16840.
* (S)-Malate <=> Pyruvate. (S)-Malate + NAD+ <=> Pyruvate + CO2 + NADH + H+ (R00214, EC 1.1.1.38). Catalysed by malate dehydrogenase (oxaloacetate-decarboxylating): PDIP_38790.
* Pyruvate => Oxaloacetate. ATP + Pyruvate + HCO3- <=> ADP + Orthophosphate + Oxaloacetate (R00344, EC 6.4.1.1). Catalysed by pyruvate carboxylase: PDIP_16200.
* Acetyl-CoA => Malonyl-CoA. ATP + Acetyl-CoA + HCO3- <=> ADP + Orthophosphate + Malonyl-CoA (R00742, EC 6.4.1.2). Catalysed by acetyl-CoA carboxylase / biotin carboxylase 1: PDIP_84490.
* Acetyl-CoA => alpha-Isopropylmalate. alpha-Isopropylmalate + CoA <=> Acetyl-CoA + 3-Methyl-2-oxobutanoic acid + H2O (R01213, EC 2.3.3.13). Catalysed by 2-isopropylmalate synthase: PDIP_11500.
* (R)-Lactate => Pyruvate. (R)-Lactate + 2 Ferricytochrome c <=> Pyruvate + 2 Ferrocytochrome c + 2 H+ (R00197, EC 1.1.2.4). Catalysed by D-lactate dehydrogenase (cytochrome): PDIP_09330, PDIP_56660.
* Pyruvate => (R)-Lactate. Pyruvate + (R)-2-Hydroxyglutarate <=> (R)-Lactate + 2-Oxoglutarate (R11593, EC 1.1.99.40). Catalysed by (R)-2-hydroxyglutarate---pyruvate transhydrogenase: PDIP_48140.
* (R)-Lactate <=> Pyruvate. (R)-Lactate + NAD+ <=> Pyruvate + NADH + H+ (R00704, EC 1.1.1.28). Catalysed by D-lactate dehydrogenase: PDIP_11850.
* Oxaloacetate <=> Phosphoenolpyruvate. ATP + Oxaloacetate <=> ADP + Phosphoenolpyruvate + CO2 (R00341, EC 4.1.1.49). Catalysed by phosphoenolpyruvate carboxykinase (ATP): PDIP_36580.
* Phosphoenolpyruvate => Pyruvate. Nucleoside triphosphate + Pyruvate <=> NDP + Phosphoenolpyruvate (R02320, EC 2.7.1.40). Catalysed by pyruvate kinase: PDIP_70570.
* (S)-Malate <=> Fumarate. (S)-Malate <=> Fumarate + H2O (R01082, EC 4.2.1.2). Catalysed by fumarate hydratase, class II: PDIP_61880.
* (S)-Lactate => Pyruvate. (S)-Lactate + 2 Ferricytochrome c <=> Pyruvate + 2 Ferrocytochrome c + 2 H+ (R00196, EC 1.1.2.3). Catalysed by L-lactate dehydrogenase (cytochrome): PDIP_13110, PDIP_25920, PDIP_77350.
* (S)-Lactate => Acetate. (S)-Lactate + Oxygen <=> Acetate + CO2 + H2O (R00319, EC 1.13.12.4). Catalysed by lactate 2-monooxygenase: PDIP_26590.
* Ethanol <=> Acetaldehyde. Ethanol + NADP+ <=> Acetaldehyde + NADPH + H+ (R00746, EC 1.1.1.2). Catalysed by alcohol dehydrogenase (NADP+): PDIP_08420, PDIP_40290, PDIP_42540, PDIP_56090, PDIP_74960.
* Acetaldehyde <=> Acetate. Acetaldehyde + NAD+ + H2O <=> Acetate + NADH + H+ (R00710, EC 1.2.1.3). Catalysed by aldehyde dehydrogenase (NAD+): PDIP_11200, PDIP_13880, PDIP_65170, PDIP_73110, PDIP_73240, PDIP_74740, PDIP_83080.
* Ethanol <=> Acetaldehyde. Ethanol + NAD+ <=> Acetaldehyde + NADH + H+ (R00754, EC 1.1.1.1). Catalysed by S-(hydroxymethyl)glutathione dehydrogenase / alcohol dehydrogenase: PDIP_83260; alcohol dehydrogenase, propanol-preferring: PDIP_11190, PDIP_48210, PDIP_52740, PDIP_54040, PDIP_58230, PDIP_63660, PDIP_69940.
* (R)-S-Lactoylglutathione <=> Methylglyoxal. (R)-S-Lactoylglutathione <=> Glutathione + Methylglyoxal (R02530, EC 4.4.1.5). Catalysed by lactoylglutathione lyase: PDIP_36960, PDIP_79000.

Compounds on the reference map, across all species
Pyruvate; Acetyl-CoA; Acetate; Oxaloacetate; Succinate; Formate; Thiamin diphosphate; Phosphoenolpyruvate; Malonyl-CoA; Acetaldehyde; Fumarate; (S)-Malate; (S)-Lactate; Acetyl phosphate; (R)-Lactate; Acetoacetyl-CoA; (S)-Lactaldehyde; Ethanol; Methylglyoxal; (R)-Lactaldehyde; (R)-2-Hydroxybutane-1,2,4-tricarboxylate; (R)-2-Ethylmalate; alpha-Isopropylmalate; Acetylenedicarboxylate; (R)-S-Lactoylglutathione; 2-Hydroxyethylenedicarboxylate; 2-(alpha-Hydroxyethyl)thiamine diphosphate; Acetyl adenylate; 2-Propylmalate; Enzyme N6-(lipoyl)lysine; Enzyme N6-(dihydrolipoyl)lysine; [Dihydrolipoyllysine-residue acetyltransferase] S-acetyldihydrolipoyllysine

Name of this pathway: Pyruvate metabolism - Penicillium digitatum
KEGG pathway pdp00620
Class: Metabolism > Carbohydrate metabolism

Modules complete in this genome
* Pyruvate oxidation, pyruvate => acetyl-CoA (M00307)

Related pathways
* Glycolysis / Gluconeogenesis; Citrate cycle (TCA cycle); Fatty acid biosynthesis; Alanine, aspartate and glutamate metabolism; Glycine, serine and threonine metabolism; Valine, leucine and isoleucine biosynthesis; Lysine biosynthesis; Glyoxylate and dicarboxylate metabolism; Propanoate metabolism; Butanoate metabolism; Nicotinate and nicotinamide metabolism
